GDP-alpha-D-mannose biosynthesis in Exidia glandulosa HHB12029

Class: Nucleotide-sugar biosynthesis. Proteins placed by automatic annotation (unreviewed entries).

Sub-pathway: alpha-D-mannose 1-phosphate from D-fructose 6-phosphate
Step 1 of 2: mannose-6-phosphate isomerase (EC 5.3.1.8). Genes: EXIGLDRAFT_658269 (A0A165BXX5)
  D-mannose 6-phosphate = D-fructose 6-phosphate [RHEA:12356]
Step 2 of 2: phosphomannomutase (EC 5.4.2.8). Genes: EXIGLDRAFT_609199 (A0A165KIM4)
  alpha-D-mannose 1-phosphate = D-mannose 6-phosphate [RHEA:11140]
